Organism: Tetradesmus obliquus. Proteins placed by automatic annotation (unreviewed entries).

Sub-pathway: CTP from cytidine
Step 1 of 3: uridine/cytidine kinase (EC 2.7.1.48). Genes: BQ4739_LOCUS7391 (A0A383VN69), BQ4739_LOCUS11788 (A0A383W380)
  uridine + ATP = UMP + ADP + H(+) [RHEA:16825]
  cytidine + ATP = CMP + ADP + H(+) [RHEA:24674]

Pathway: CTP biosynthesis via salvage pathway (pyrimidine metabolism) in Tetradesmus obliquus.
